Myo-inositol degradation into D-glucuronate in Gonium pectorale

Class: Polyol metabolism. Proteins placed by automatic annotation (unreviewed entries).

Sub-pathway: D-glucuronate from myo-inositol
Step 1 of 1: inositol oxygenase (EC 1.13.99.1). Genes: GPECTOR_56g421 (A0A150G676)
  myo-inositol + O2 = D-glucuronate + H2O + H(+) [RHEA:23696]
